Organism: Wenjunlia vitaminophila. Proteins placed by automatic annotation (unreviewed entries).

Sub-pathway: L-glutamate 5-semialdehyde from L-glutamate
Step 1 of 2: glutamate 5-kinase (EC 2.7.2.11). Genes: proB (AQ490_10805, A0A0T6LKI9)
  L-glutamate + ATP = L-glutamyl 5-phosphate + ADP [RHEA:14877]
Step 2 of 2: glutamate-5-semialdehyde dehydrogenase (EC 1.2.1.41). Genes: proA (AQ490_10810, A0A0T6LJZ4)
  L-glutamate 5-semialdehyde + phosphate + NADP(+) = L-glutamyl 5-phosphate + NADPH + H(+) [RHEA:19541]

Sub-pathway: L-proline from L-glutamate 5-semialdehyde
Step 1 of 1: pyrroline-5-carboxylate reductase (EC 1.5.1.2). Genes: proC (AQ490_13395, A0A0T6LXV3)
  L-proline + NADP(+) = (S)-1-pyrroline-5-carboxylate + NADPH + 2 H(+) [RHEA:14109]
  L-proline + NAD(+) = (S)-1-pyrroline-5-carboxylate + NADH + 2 H(+) [RHEA:14105]

Not placed at a step:
Other members. Genes: rocD (AQ490_08920, A0A0T6LM05)

Pathway: L-proline biosynthesis (amino-acid biosynthesis) in Wenjunlia vitaminophila.
